Trans-zeatin biosynthesis

Organism: Olea europaea
Source: Plant Reactome R-OEU-1119413; GO: trans-zeatin biosynthetic process (GO:0033466)

Inferred computationally, by protein orthology, from the curated rice pathway; names of forms and residue numbers follow that pathway's proteins.

Parent pathway: Hormone signaling, transport, and metabolism; Regulation of leaf development

Steps (the source gives no order):

1. isopentenyladenosine-5'-monophosphate+H2O->isopentenyladenine+D-ribose-5-phosphate
Equation: isopentenyladenosine-5'-monophosphate + H2O → isopentenyladenine + R5P
Takes place in: cytosol
Catalysed by: Homologues of Putative cytochrome P450 monooxygenase CYP72A5
Where:
  isopentenyladenosine-5'-monophosphate = N(6)-(dimethylallyl)adenosine 5'-monophosphate
  isopentenyladenine = N(6)-dimethylallyladenine
  R5P = D-ribofuranose 5-phosphate(2-)
  Homologues of Putative cytochrome P450 monooxygenase CYP72A5 = any of OE9A061108, OE9A089876

2. trans-zeatin riboside monophosphate->trans-zeatin+D-ribose-5-phosphate
Equation: trans-zeatin riboside monophosphate → trans-zeatin + R5P
Takes place in: cytosol
Catalysed by: Homologues of Putative cytochrome P450 monooxygenase CYP72A5
Where:
  trans-zeatin riboside monophosphate = 9-ribosyl-trans-zeatin 5'-monophosphate

Participating genes (2): OE9A061108, OE9A089876